Pathway: O-Antigen nucleotide sugar biosynthesis - Catenovulum adriaticum
KEGG pathway catt00541
Organism: Catenovulum adriaticum (Prokaryotes > Bacteria > other Gammaproteobacteria > Catenovulum)
Projected from a reference pathway through KEGG orthologs, so not all of it need apply to this organism.
Class: Metabolism > Glycan biosynthesis and metabolism

## dTDP-L-Rha biosynthesis, Glc-1P => dTDP-L-Rha (module M00793, partly present)
1. D-Glucose 1-phosphate => dTDP-glucose. dTTP + D-Glucose 1-phosphate <=> Diphosphate + dTDP-glucose (R02328, EC 2.7.7.24). Catalysed by glucose-1-phosphate thymidylyltransferase: rfbA (OLW01_09325).
2. dTDP-glucose => dTDP-4-oxo-6-deoxy-D-glucose. dTDP-glucose <=> dTDP-4-oxo-6-deoxy-D-glucose + H2O (R06513, EC 4.2.1.46). Catalysed by dTDP-glucose 4,6-dehydratase: rfbB (OLW01_09330).
3. dTDP-4-oxo-6-deoxy-D-glucose => dTDP-4-dehydro-beta-L-rhamnose. Reaction R06514. No gene is listed for this step.
4. dTDP-4-dehydro-beta-L-rhamnose => dTDP-L-rhamnose. Reaction R02777. No gene is listed for this step.

## Further reactions
- UDP-N-acetyl-alpha-D-glucosamine => UDP-2-acetamido-2,6-dideoxy-beta-L-arabino-hexos-4-ulose. UDP-N-acetyl-alpha-D-glucosamine <=> UDP-2-acetamido-2,6-dideoxy-beta-L-arabino-hexos-4-ulose + H2O (R09697, EC 4.2.1.115). Catalysed by UDP-N-acetylglucosamine 4,6-dehydratase: pseB (OLW01_04310).
- UDP-glucose => UDP-glucuronate. UDP-glucose + H2O + 2 NAD+ <=> UDP-glucuronate + 2 NADH + 2 H+ (R00286, EC 1.1.1.22). Catalysed by UDPglucose 6-dehydrogenase: OLW01_10645.
- Pseudaminic acid => CMP-pseudaminic acid. Pseudaminic acid + CTP <=> CMP-pseudaminic acid + Diphosphate (R09843, EC 2.7.7.81). Catalysed by pseudaminic acid cytidylyltransferase: pseF (OLW01_04320).
- D-Mannose 1-phosphate <=> GDP-mannose. GTP + D-Mannose 1-phosphate <=> Diphosphate + GDP-mannose (R00885, EC 2.7.7.13). Catalysed by mannose-1-phosphate guanylyltransferase: OLW01_10650, OLW01_09270.
- D-Glucose 1-phosphate <=> UDP-glucose. UTP + D-Glucose 1-phosphate <=> Diphosphate + UDP-glucose (R00289, EC 2.7.7.9). Catalysed by UTP--glucose-1-phosphate uridylyltransferase: galU (OLW01_01735).
- N-Acetyl-alpha-D-glucosamine 1-phosphate => UDP-N-acetyl-alpha-D-glucosamine. UTP + N-Acetyl-alpha-D-glucosamine 1-phosphate <=> Diphosphate + UDP-N-acetyl-alpha-D-glucosamine (R00416, EC 2.7.7.23). Catalysed by bifunctional UDP-N-acetylglucosamine pyrophosphorylase / glucosamine-1-phosphate N-acetyltransferase: glmU (OLW01_13855).

## Other genes on the map
- galE (OLW01_07465): UDP-glucose 4-epimerase GalE [K01784; EC 5.1.3.2]
- galE (OLW01_09885): UDP-glucose 4-epimerase GalE [K01784; EC 5.1.3.2]
- OLW01_09265: NAD-dependent epimerase [K08679; EC 5.1.3.6]
- OLW01_09890: NAD-dependent epimerase [K08679; EC 5.1.3.6]
- OLW01_09215: phosphomannomutase [K01840; EC 5.4.2.8]

## Modules complete in this genome
- CMP-KDO biosynthesis, ribulose-5P => CMP-KDO (M00063)
